Pathway: Vancomycin resistance - Burkholderia latens
KEGG pathway blat01502
Organism: Burkholderia latens (Prokaryotes > Bacteria > Betaproteobacteria > Burkholderia)
Projected from a reference pathway through KEGG orthologs, so not all of it need apply to this organism.
Class: Human Diseases > Drug resistance: antimicrobial

Genes
* WK25_25375: D-alanyl-D-alanine dipeptidase [K08641; EC 3.4.13.22]
* WK25_02695: D-alanine--D-alanine ligase [K01921; EC 6.3.2.4]
* WK25_09825: alanine racemase [K01775; EC 5.1.1.1]
* WK25_22950: alanine racemase [K01775; EC 5.1.1.1]
* WK25_02665: UDP-N-acetylmuramoyl-tripeptide--D-alanyl-D-alanine ligase [K01929; EC 6.3.2.10]
* WK25_02670: phospho-N-acetylmuramoyl-pentapeptide-transferase [K01000; EC 2.7.8.13]
* WK25_02685: UDP-N-acetylglucosamine--N-acetylmuramyl-(pentapeptide) pyrophosphoryl-undecaprenol N-acetylglucosamine transferase [K02563; EC 2.4.1.227]
